# Two-component system - Pyrococcus abyssi
KEGG pathway pab02020
Organism: Pyrococcus abyssi (Prokaryotes > Archaea > Methanobacteriota > Pyrococcus)
The steps and any description are KEGG's general ones. This genome's genes are matched to them by orthology.
Class: Environmental Information Processing > Signal transduction

Interactions and regulation (reference wiring, genes placed by orthology)
  Key: -> activation, -| inhibition, => induced expression, =| repressed expression, --- binding, -+- dissociation, ..> indirect effect, -/- lost interaction, ... state change.
  the complex of PAB1332 [cheA] + PAB1026 [mcp] group (PAB1026 [mcp], PAB1336 [mcp], PAB1308 [mcp], PAB2066 [mcp]) + cheW -> PAB1330 [cheY]; PAB1331 [cheB] (phosphorylation)
  PAB1331 [cheB] -| PAB1026 [mcp] group (demethylation)
  PAB1329 [cheR] -> PAB1026 [mcp] group (methylation)

Genes
  phoA (PAB2366): phoA alkaline phosphatase IV precursor (EC 3.1.3.1) (APASE IV) [K01077; EC 3.1.3.1]
  phoX (PAB2365): pstS phosphate ABC transporter, periplasmic phosphate-binding protein [K02040]
  PAB0313: Putative ATP:dephospho-coA triphosphoribosyl transferase, citG family [K05966; EC 2.4.2.52]
  PAB1792: NAD-dependent malate oxidoreductase (malic enzyme) (EC 1.1.1.38) [K00027; EC 1.1.1.38]
  PAB1292: glnA glutamine synthetase [K01915; EC 6.3.1.2]
  acaB (PAB0907): Acetyl coA C-acetyltransferase [K00626; EC 2.3.1.9]
  PAB1329: cheR chemotaxis protein methyltransferase [K00575; EC 2.1.1.80]
  PAB1026: Methyl-accepting chemotaxis protein [K03406]
  PAB1336: Methyl accepting chemotaxis protein [K03406]
  PAB1308: Methyl-accepting chemotaxis related protein [K03406]
  PAB2066: Methyl-accepting chemotaxis protein [K03406]
  cheW (PAB1027): cheW purine-binding chemotaxis protein [K03408]
  PAB1332: cheA chemotaxis histidine kinase [K03407; EC 2.7.13.3]
  PAB1330: cheY chemotaxis response regulator [K03413]
  PAB1331: cheB protein-glutamate methylesterase [K03412; EC 3.1.1.61, 3.5.1.44]
  wlbD (PAB0379): wlbD UDP-N-acetylglucosamine 2-epimerase [K01791; EC 5.1.3.14]
  PAB0378: UDP-N-acetyl-D-mannosaminuronic acid dehydrogenase [K02472; EC 1.1.1.336]
  celB-like (PAB0632): Major extracellular endo-1,4-betaglucanase precursor (cellulase) [K01179; EC 3.2.1.4]
